Organism: Chenopodium quinoa
Source: MapMan bin assignment (MapMan store resource 546)

Genes assigned to this bin (4):
aur62000488-ra, aur62006833-ra, aur62014363-ra, aur62019105-ra

MapMan bin: Lipid metabolism > glycerolipid metabolism > phosphatidylcholine biosynthesis > aminoalcohol phosphotransferase
Identifier: 5.2.5.4
Parent bin: Lipid metabolism > glycerolipid metabolism > phosphatidylcholine biosynthesis
